Pathway: Glycosphingolipid biosynthesis - globo and isoglobo series - Eucalyptus grandis (rose gum)
KEGG pathway egr00603
Organism: Eucalyptus grandis (rose gum) (Eukaryotes > Plants > Eudicots > Myrtle family)
Projected from a reference pathway through KEGG orthologs, so not all of it need apply to this organism.
Class: Metabolism > Glycan biosynthesis and metabolism

Reactions
Lactosylceramide => Globotriaosylceramide. UDP-D-galactose + Lactosylceramide <=> UDP + Globotriaosylceramide (R05960, EC 2.4.1.228). Catalysed by lactosylceramide 4-alpha-galactosyltransferase: 104420130, 104426383, 104445309.
Globotriaosylceramide => Lactosylceramide. H2O + Globotriaosylceramide <=> D-Galactose + Lactosylceramide (R05961, EC 3.2.1.22). Catalysed by alpha-galactosidase: 104455774, 104454456, 104420997, 104421185, 108954993, 104416280, 104454039, 120287648, 120288954, 120289132, 104441048.
Globoside => Globotriaosylceramide. H2O + Globoside <=> N-Acetyl-D-galactosamine + Globotriaosylceramide (R05963, EC 3.2.1.52). Catalysed by hexosaminidase: 104455856, 104426226, 104426225, 120295321, 120296315.
Globoside => IV4-alpha-Gal-Gb4Cer. UDP-D-galactose + Globoside <=> UDP + IV4-alpha-Gal-Gb4Cer (R11376, EC 2.4.1.228). Catalysed by lactosylceramide 4-alpha-galactosyltransferase: 104420130, 104426383, 104445309.
NORint => NOR2 antigen. UDP-D-galactose + NORint <=> UDP + NOR2 antigen (R11377, EC 2.4.1.228). Catalysed by lactosylceramide 4-alpha-galactosyltransferase: 104420130, 104426383, 104445309.
